Pathway: Selenocompound metabolism - Thermococcus chitonophagus
KEGG pathway tch00450
Organism: Thermococcus chitonophagus (Prokaryotes > Archaea > Methanobacteriota > Thermococcus)
Derived from the reference map by orthology, which does not show that the pathway is active here.
Class: Metabolism > Metabolism of other amino acids

## Reactions
* L-Selenocysteine => L-Alanine + Hydrogen selenide. L-Selenocysteine + Reduced acceptor <=> Hydrogen selenide + L-Alanine + Acceptor (R03599, EC 4.4.1.16). Catalysed by cysteine desulfurase / selenocysteine lyase: CHITON_0384.
* L-Selenocysteine => L-Selenocystathionine. O-Phosphorylhomoserine + L-Selenocysteine <=> L-Selenocystathionine + Orthophosphate (R04944, EC 2.5.1.48). Catalysed by cystathionine gamma-synthase: CHITON_1026.
* Selenohomocysteine => L-Selenomethionine. Selenohomocysteine + 5-Methyltetrahydropteroyltri-L-glutamate <=> L-Selenomethionine + Tetrahydropteroyltri-L-glutamate (R09365, EC 2.1.1.14). Catalysed by 5-methyltetrahydropteroyltriglutamate--homocysteine methyltransferase: CHITON_1023, CHITON_1024.
* L-Selenomethionine => Selenomethionyl-tRNA(Met). ATP + L-Selenomethionine + tRNA(Met) <=> AMP + Diphosphate + Selenomethionyl-tRNA(Met) (R04773, EC 6.1.1.10). Catalysed by methionyl-tRNA synthetase: CHITON_0796.
* L-Selenocysteine => L-Selenocystathionine. O-Succinyl-L-homoserine + L-Selenocysteine <=> L-Selenocystathionine + Succinate (R04946, EC 2.5.1.48). Catalysed by cystathionine gamma-synthase: CHITON_1026.
* Selenite => Hydrogen selenide. Hydrogen selenide + 3 NADP+ + 3 H2O <=> Selenite + 3 NADPH + 5 H+ (R03596, EC 1.8.1.9). Catalysed by thioredoxin reductase (NADPH): CHITON_1655.
* Methylselenic acid => Methaneselenol. 2 NADPH + 2 H+ + Methylselenic acid <=> 2 NADP+ + 2 H2O + Methaneselenol (R09372, EC 1.8.1.9). Catalysed by thioredoxin reductase (NADPH): CHITON_1655.
